Organism: Nostoc sphaeroides CCNUC1. Proteins placed by automatic annotation (unreviewed entries).

Sub-pathway: malonyl-CoA from acetyl-CoA
Step 1 of 1: biotin carboxylase (EC 6.3.4.14). Genes: GXM_01373 (A0A5P8VU43)
  N(6)-biotinyl-L-lysyl-[protein] + hydrogencarbonate + ATP = N(6)-carboxybiotinyl-L-lysyl-[protein] + ADP + phosphate + H(+) [RHEA:13501]
Step 1 of 1: acetyl-CoA carboxytransferase (EC 2.1.3.15). Genes: accA (GXM_04005, A0A5P8W1Q1), accD (GXM_04895, A0A5P8W3V8)
  N(6)-carboxybiotinyl-L-lysyl-[protein] + acetyl-CoA = N(6)-biotinyl-L-lysyl-[protein] + malonyl-CoA [RHEA:54728]

Pathway: malonyl-CoA biosynthesis (lipid metabolism) in Nostoc sphaeroides CCNUC1.
